Organism: Microchloropsis gaditana. Proteins placed by automatic annotation (unreviewed entries).

Sub-pathway: L-valine from pyruvate
Step 1 of 4: acetolactate synthase (EC 2.2.1.6). Genes: ilvB (Naga_1Chloroplast14, K9ZW99)
  2 pyruvate + H(+) = (2S)-2-acetolactate + CO2 [RHEA:25249]
Step 3 of 4: dihydroxy-acid dehydratase (EC 4.2.1.9). Genes: Naga_100014g23 (W7TJB0)
  (2R)-2,3-dihydroxy-3-methylbutanoate = 3-methyl-2-oxobutanoate + H2O [RHEA:24809]
  (2R,3R)-2,3-dihydroxy-3-methylpentanoate = (S)-3-methyl-2-oxopentanoate + H2O [RHEA:27694]

Not placed at a step:
Other members. Genes: Naga_100208g4 (W7TPK9)

Pathway: L-valine biosynthesis (amino-acid biosynthesis) in Microchloropsis gaditana.
